One subsystem of EMBL GEMs Clostridium paradoxum JW YL 7 DSM 7308, a genome-scale metabolic model of Clostridium paradoxum JW YL 7 DSM 7308: 3 reactions and 3 genes.
The model file names no subsystems; reactions are grouped by the subsystem or pathway that their identifiers have in BiGG, VMH, KEGG or MetaCyc, so a group may be only a fragment of its pathway.

reaction | equation | compartment | EC | gene rule | PMID
Acyl Carrier Protein Synthase | CoA + H2O -> 2 H+ + Pantetheine 4'-phosphate + Adenosine 3',5'-bisphosphate | cytosol | 3.6.1.- | WP_066068851.1 | -
2C-methyl-D-erythritol 2,4 cyclodiphosphate dehydratase | 2-C-methyl-D-erythritol 2,4-cyclodiphosphate + H+ + Ferredoxin (reduced form 4:2) -> 1-hydroxy-2-methyl-2-(E)-butenyl 4-diphosphate + H2O + Ferredoxin (oxidized form 4:2) | cytosol | - | WP_083528277.1 | -
Phosphopantothenate-cysteine ligase | D-4'-Phosphopantothenate + CTP + L-Cysteine -> N-((R)-4-Phosphopantothenoyl)-L-cysteine + CDP + H+ + Phosphate | cytosol | 6.3.2.5 | WP_066069057.1 | -

Subsystem: Vitamins and Cofactor Biosynthesis